DNA strand Elongation

Organism: Oryza glumaepatula
Source: Plant Reactome R-OGU-9675823; GO: DNA strand elongation involved in DNA replication (GO:0006271)

Inferred computationally, by protein orthology, from the curated rice pathway; names of forms and residue numbers follow that pathway's proteins.

Part of: Synthesis of DNA
Child pathways:
- Lagging strand synthesis
- Leading strand synthesis

Participating genes (sub-pathways included) (15): OGLUM01G07650, OGLUM01G11010, OGLUM01G42820, OGLUM02G35560, OGLUM02G37640, OGLUM03G02220, OGLUM03G36720, OGLUM04G22090, OGLUM06G27120, OGLUM07G10630, OGLUM09G17260, OGLUM11G05140, OGLUM11G17000, OGLUM12G05390, OGLUM12G08540